Pyruvate metabolism - Candidatus Thioglobus sp. NP1
KEGG pathway thin00620
Organism: Candidatus Thioglobus sp. NP1 (Prokaryotes > Bacteria > other Gammaproteobacteria > Thioglobus)
Genes are placed on KEGG's reference pathway by orthology. The organism may not use every step.
Class: Metabolism > Carbohydrate metabolism

## Pyruvate oxidation, pyruvate => acetyl-CoA (module M00307, complete in this genome)
Step 1: Pyruvate + Thiamin diphosphate => 2-(alpha-Hydroxyethyl)thiamine diphosphate. Pyruvate + Thiamin diphosphate <=> 2-(alpha-Hydroxyethyl)thiamine diphosphate + CO2 (R00014, EC 1.2.4.1). Catalysed by pyruvate dehydrogenase E1 component: aceE (CRN91_06620).
Step 2: 2-(alpha-Hydroxyethyl)thiamine diphosphate + Enzyme N6-(lipoyl)lysine <=> [Dihydrolipoyllysine-residue acetyltransferase] S-acetyldihydrolipoyllysine + Thiamin diphosphate (R03270, EC 1.2.4.1). Catalysed by pyruvate dehydrogenase E1 component: aceE.
Step 3: [Dihydrolipoyllysine-residue acetyltransferase] S-acetyldihydrolipoyllysine <=> Acetyl-CoA + Enzyme N6-(dihydrolipoyl)lysine. Acetyl-CoA + Enzyme N6-(dihydrolipoyl)lysine <=> CoA + [Dihydrolipoyllysine-residue acetyltransferase] S-acetyldihydrolipoyllysine (R02569, EC 2.3.1.12). Catalysed by pyruvate dehydrogenase E2 component (dihydrolipoyllysine-residue acetyltransferase): CRN91_02695.
Alternative to steps 1-3: Pyruvate => Acetyl-CoA. Pyruvate + CoA + NAD+ <=> Acetyl-CoA + CO2 + NADH + H+ (R00209, EC 1.2.1.104). Catalysed by pyruvate dehydrogenase E1 component: aceE; dihydrolipoyl dehydrogenase: lpdA (CRN91_02690); pyruvate dehydrogenase E2 component (dihydrolipoyllysine-residue acetyltransferase): CRN91_02695.
Step 4: Enzyme N6-(dihydrolipoyl)lysine <=> Enzyme N6-(lipoyl)lysine. Enzyme N6-(dihydrolipoyl)lysine + NAD+ <=> Enzyme N6-(lipoyl)lysine + NADH + H+ (R07618, EC 1.8.1.4). Catalysed by dihydrolipoyl dehydrogenase: lpdA.

## Further reactions
(S)-Malate <=> Pyruvate + CO2. (S)-Malate + NADP+ <=> Pyruvate + CO2 + NADPH + H+ (R00216, EC 1.1.1.40). Catalysed by malate dehydrogenase (oxaloacetate-decarboxylating)(NADP+): CRN91_07905.
Acetyl-CoA <=> Acetyl phosphate. Acetyl-CoA + Orthophosphate <=> CoA + Acetyl phosphate (R00230, EC 2.3.1.8). Catalysed by phosphate acetyltransferase: pta (CRN91_05720).
Oxaloacetate <=> (S)-Malate. (S)-Malate + NAD+ <=> Oxaloacetate + NADH + H+ (R00342, EC 1.1.1.37). Catalysed by malate dehydrogenase: CRN91_07910.
Pyruvate <=> Phosphoenolpyruvate. ATP + Pyruvate + H2O <=> AMP + Phosphoenolpyruvate + Orthophosphate (R00199, EC 2.7.9.2). Catalysed by pyruvate, water dikinase: CRN91_02095.
Phosphoenolpyruvate => Pyruvate. ATP + Pyruvate <=> ADP + Phosphoenolpyruvate (R00200, EC 2.7.1.40). Catalysed by pyruvate kinase: pyk (CRN91_02115).
Acetate <=> Acetyl adenylate. ATP + Acetate <=> Diphosphate + Acetyl adenylate (R00316, EC 6.2.1.1). Catalysed by acetyl-CoA synthetase: acs (CRN91_07140).
Acetyl adenylate <=> Acetyl-CoA. Acetyl adenylate + CoA <=> AMP + Acetyl-CoA (R00236, EC 6.2.1.1). Catalysed by acetyl-CoA synthetase: acs.
Acetyl-CoA => Acetoacetyl-CoA. 2 Acetyl-CoA <=> CoA + Acetoacetyl-CoA (R00238, EC 2.3.1.9). Catalysed by acetyl-CoA C-acetyltransferase: CRN91_07035.
Acetyl-CoA => (S)-Malate. (S)-Malate + CoA <=> Acetyl-CoA + H2O + Glyoxylate (R00472, EC 2.3.3.9). Catalysed by malate synthase: CRN91_06200.
Acetyl-CoA => Malonyl-CoA. ATP + Acetyl-CoA + HCO3- <=> ADP + Orthophosphate + Malonyl-CoA (R00742, EC 6.4.1.2). Catalysed by acetyl-CoA carboxylase, biotin carboxylase subunit: accC (CRN91_01195); acetyl-CoA carboxylase carboxyl transferase subunit alpha: CRN91_00535; acetyl-CoA carboxylase carboxyl transferase subunit beta: CRN91_02245; acetyl-CoA carboxylase biotin carboxyl carrier protein: accB (CRN91_01190).
Acetyl-CoA => alpha-Isopropylmalate. alpha-Isopropylmalate + CoA <=> Acetyl-CoA + 3-Methyl-2-oxobutanoic acid + H2O (R01213, EC 2.3.3.13). Catalysed by 2-isopropylmalate synthase: CRN91_06690.
Oxaloacetate <=> Phosphoenolpyruvate. ATP + Oxaloacetate <=> ADP + Phosphoenolpyruvate + CO2 (R00341, EC 4.1.1.49). Catalysed by phosphoenolpyruvate carboxykinase (ATP): CRN91_00420.
Phosphoenolpyruvate => Pyruvate. Nucleoside triphosphate + Pyruvate <=> NDP + Phosphoenolpyruvate (R02320, EC 2.7.1.40). Catalysed by pyruvate kinase: pyk.
Oxaloacetate => Pyruvate. Oxaloacetate + 2 Sodium cation <=> Pyruvate + CO2 + 2 Sodium cation (R12212, EC 7.2.4.2). Catalysed by oxaloacetate decarboxylase (Na+ extruding) subunit alpha: oadA (CRN91_03620); oxaloacetate decarboxylase (Na+ extruding) subunit gamma: CRN91_03615; carboxybiotin decarboxylase: CRN91_03625.
(S)-Malate <=> Fumarate. (S)-Malate <=> Fumarate + H2O (R01082, EC 4.2.1.2). Catalysed by fumarate hydratase, class I: CRN91_07780.
Acetaldehyde <=> Acetate. Acetaldehyde + NAD+ + H2O <=> Acetate + NADH + H+ (R00710, EC 1.2.1.3). Catalysed by aldehyde dehydrogenase (NAD+): CRN91_06850, CRN91_05100.
(R)-S-Lactoylglutathione => (R)-Lactate. (R)-S-Lactoylglutathione + H2O <=> Glutathione + (R)-Lactate (R01736, EC 3.1.2.6). Catalysed by hydroxyacylglutathione hydrolase: CRN91_03920.
(R)-Lactaldehyde <=> Methylglyoxal. (R)-Lactaldehyde + NAD+ <=> Methylglyoxal + NADH + H+ (R02527, EC 1.1.1.79). Catalysed by glyoxylate/hydroxypyruvate reductase: CRN91_00830.
(R)-S-Lactoylglutathione <=> Methylglyoxal. (R)-S-Lactoylglutathione <=> Glutathione + Methylglyoxal (R02530, EC 4.4.1.5). Catalysed by lactoylglutathione lyase: gloA (CRN91_08180).

## Compounds on the reference map, across all species
Pyruvate; Acetyl-CoA; Acetate; Oxaloacetate; Succinate; Formate; Thiamin diphosphate; Phosphoenolpyruvate; Malonyl-CoA; Acetaldehyde; Fumarate; (S)-Malate; (S)-Lactate; Acetyl phosphate; (R)-Lactate; Acetoacetyl-CoA; (S)-Lactaldehyde; Ethanol; Methylglyoxal; (R)-Lactaldehyde; (R)-2-Hydroxybutane-1,2,4-tricarboxylate; (R)-2-Ethylmalate; alpha-Isopropylmalate; Acetylenedicarboxylate; (R)-S-Lactoylglutathione; 2-Hydroxyethylenedicarboxylate; 2-(alpha-Hydroxyethyl)thiamine diphosphate; Acetyl adenylate; 2-Propylmalate; Enzyme N6-(lipoyl)lysine; Enzyme N6-(dihydrolipoyl)lysine; [Dihydrolipoyllysine-residue acetyltransferase] S-acetyldihydrolipoyllysine

## Modules complete in this genome
Pyruvate oxidation, pyruvate => acetyl-CoA (M00307)

## Related pathways
Glycolysis / Gluconeogenesis; Citrate cycle (TCA cycle); Fatty acid biosynthesis; Alanine, aspartate and glutamate metabolism; Glycine, serine and threonine metabolism; Valine, leucine and isoleucine biosynthesis; Lysine biosynthesis; Glyoxylate and dicarboxylate metabolism; Propanoate metabolism; Butanoate metabolism; Nicotinate and nicotinamide metabolism
